UMP biosynthesis via de novo pathway in Solilutibacter silvestris

Class: Pyrimidine metabolism. Proteins placed by automatic annotation (unreviewed entries).

Sub-pathway: (S)-dihydroorotate from bicarbonate
Step 1 of 3: carbamoyl-phosphate synthase (glutamine-hydrolyzing) (EC 6.3.5.5); glutaminase (EC 3.5.1.2). Genes: carA (Lysil_2258, A0A2K1PZ65)
  hydrogencarbonate + L-glutamine + 2 ATP + H2O = carbamoyl phosphate + L-glutamate + 2 ADP + phosphate + 2 H(+) [RHEA:18633]
  L-glutamine + H2O = L-glutamate + NH4(+) [RHEA:15889]
Step 1 of 3: carbamoyl-phosphate synthase (glutamine-hydrolyzing) (EC 6.3.5.5); carbamoyl-phosphate synthase (ammonia) (EC 6.3.4.16). Genes: carB (Lysil_2259, A0A2K1PZ64)
  hydrogencarbonate + L-glutamine + 2 ATP + H2O = carbamoyl phosphate + L-glutamate + 2 ADP + phosphate + 2 H(+) [RHEA:18633]
  hydrogencarbonate + NH4(+) + 2 ATP = carbamoyl phosphate + 2 ADP + phosphate + 2 H(+) [RHEA:18029]
Step 2 of 3: aspartate carbamoyltransferase (EC 2.1.3.2). Genes: pyrB (Lysil_1634, A0A2K1PXD8)
  carbamoyl phosphate + L-aspartate = N-carbamoyl-L-aspartate + phosphate + H(+) [RHEA:20013]

Sub-pathway: orotate from (S)-dihydroorotate (quinone route)
Step 1 of 1: dihydroorotate dehydrogenase (quinone) (EC 1.3.5.2). Genes: pyrD (Lysil_2141, A0A2K1PYU1)
  (S)-dihydroorotate + a quinone = orotate + a quinol [RHEA:30187]

Sub-pathway: UMP from orotate
Step 1 of 2: orotate phosphoribosyltransferase (EC 2.4.2.10). Genes: pyrE (Lysil_0524, A0A2K1Q1I1)
  orotidine 5'-phosphate + diphosphate = orotate + 5-phospho-alpha-D-ribose 1-diphosphate [RHEA:10380]
Step 2 of 2: orotidine-5'-phosphate decarboxylase (EC 4.1.1.23). Genes: pyrF (Lysil_0886, A0A2K1Q2S2)
  orotidine 5'-phosphate + H(+) = UMP + CO2 [RHEA:11596]
